Phytoene biosynthesis in Mycolicibacterium vaccae ATCC 25954

Class: Carotenoid biosynthesis. Proteins placed by automatic annotation (unreviewed entries).

Other members. Genes: MVAC_29193 (K0UHC9)
